# Secondary metabolism > phenolics > flavonoid biosynthesis > isoflavonoids

Organism: Olea europaea
Source: MapMan bin assignment (PLAZA 5.0)

Secondary metabolism > phenolics > flavonoid biosynthesis > isoflavonoids > isoflavone synthase (2):
Oeu064330.1, Oeu045359.1

Secondary metabolism > phenolics > flavonoid biosynthesis > isoflavonoids > 2-hydroxyisoflavanone dehydratase (8):
- Oeu004034.1
- Oeu037558.1
- Oeu059469.1
- Oeu004027.2
- Oeu029017.1
- Oeu004029.1
- Oeu051652.1
- Oeu029021.1

Identifier: 9.2.2.9
Parent bin: Secondary metabolism > phenolics > flavonoid biosynthesis
Child terms with annotated genes: Secondary metabolism > phenolics > flavonoid biosynthesis > isoflavonoids > isoflavone synthase (2); Secondary metabolism > phenolics > flavonoid biosynthesis > isoflavonoids > 2-hydroxyisoflavanone dehydratase (8)
